MapMan bin: Plant reproduction > flowering > floral meristem identity control > accessory protein (LMI2)
Species: Solanum lycopersicum
Database: MapMan bin assignment (MapMan store resource 539)
Identifier: 28.1.4.3
Parent bin: Plant reproduction > flowering > floral meristem identity control

Genes assigned to this bin (2):
- LOC101258753 (transcription factor MYB17-like)
- LOC101264462 (transcription factor MYB17-like)
